# MLOC_68299 targets

Organism: Hordeum vulgare
Source: PlantRegMap
Method: promoter scan with the factor's binding motif, no further support

Genes with the motif in their promoter (173):
MLOC_63839 MLOC_12570 MLOC_81236 MLOC_59839 MLOC_64857 MLOC_76402 MLOC_39134 MLOC_19134 MLOC_73322 MLOC_7490 MLOC_77043 MLOC_43452 MLOC_77985 MLOC_55185 MLOC_60834 MLOC_62631 MLOC_76666 MLOC_56924 MLOC_5364 MLOC_52167 MLOC_72239 MLOC_3976 MLOC_7892 MLOC_71203 MLOC_7558
MLOC_37567 MLOC_4224 MLOC_34382 MLOC_10405 MLOC_55486 MLOC_7127 MLOC_76536 MLOC_19401 MLOC_12242 MLOC_74876 MLOC_39270 MLOC_13280 MLOC_65274 MLOC_73464 MLOC_14750 MLOC_51209 MLOC_9197 MLOC_11340 MLOC_14934 MLOC_70403 MLOC_73105 MLOC_74636 MLOC_21877 MLOC_44802 MLOC_61883
MLOC_66327 MLOC_28602 MLOC_59473 MLOC_58309 MLOC_26551 MLOC_58102 MLOC_35931 MLOC_20363 MLOC_61230 MLOC_72504 MLOC_53738 MLOC_14436 MLOC_24328 MLOC_12193 MLOC_59580 MLOC_9291 MLOC_18537 MLOC_5521 MLOC_75516 MLOC_53698 MLOC_13047 MLOC_3345 MLOC_72308 MLOC_12255 MLOC_58264
MLOC_10722 MLOC_7855 MLOC_81728 MLOC_68913 MLOC_64728 MLOC_76410 MLOC_39940 MLOC_39185 MLOC_62785 MLOC_24045 MLOC_6164 MLOC_22080 MLOC_55530 MLOC_14779 MLOC_66375 MLOC_56157 MLOC_37774 MLOC_44235 MLOC_51224 MLOC_13836 MLOC_56431 MLOC_72217 MLOC_39971 MLOC_58755 MLOC_59187
MLOC_67327 MLOC_57745 MLOC_53519 MLOC_37329 MLOC_67877 MLOC_52338 MLOC_16792 MLOC_4551 MLOC_52477 MLOC_16457 MLOC_44922 MLOC_81781 MLOC_77746 MLOC_55078 MLOC_194 MLOC_67954 MLOC_34770 MLOC_26619 MLOC_73392 MLOC_13441 MLOC_11963 MLOC_59890 MLOC_66205 MLOC_66422 MLOC_65356
MLOC_11203 MLOC_77598 MLOC_32118 MLOC_54592 MLOC_4655 MLOC_6206 MLOC_67727 MLOC_9834 MLOC_67112 MLOC_54674 MLOC_15925 MLOC_68129 MLOC_59942 MLOC_44864 MLOC_37694 MLOC_7746 MLOC_51132 MLOC_38134 MLOC_38035 MLOC_64635 MLOC_52944 MLOC_5049 MLOC_72728 MLOC_7079 MLOC_66476
MLOC_52747 MLOC_39160 MLOC_67945 MLOC_37193 MLOC_37666 MLOC_14970 MLOC_66102 MLOC_82028 MLOC_63717 MLOC_59107 MLOC_66841 MLOC_15504 MLOC_70579 MLOC_63362 MLOC_65788 MLOC_15706 MLOC_21045 MLOC_57069 MLOC_62433 MLOC_64846 MLOC_34687 MLOC_66849 MLOC_21736
